# DNA damage response > DNA repair polymerase activities > DNA polymerase zeta heterodimer

Organism: Coffea canephora
Source: MapMan bin assignment (PLAZA 5.0)

DNA damage response > DNA repair polymerase activities > DNA polymerase zeta heterodimer > catalytic subunit REV3 (1):
- Cc02_g33310

DNA damage response > DNA repair polymerase activities > DNA polymerase zeta heterodimer > processivity subunit REV7 (1):
- Cc05_g16140

Identifier: 14.2.6
Parent bin: DNA damage response > DNA repair polymerase activities
Child terms with annotated genes: DNA damage response > DNA repair polymerase activities > DNA polymerase zeta heterodimer > catalytic subunit REV3 (1); DNA damage response > DNA repair polymerase activities > DNA polymerase zeta heterodimer > processivity subunit REV7 (1)
